MapMan bin: Cytoskeleton organisation > microfilament network > actin organisation > regulator protein (WALLIN)
Species: Durio zibethinus
Database: MapMan bin assignment (PLAZA 5.0)
Identifier: 20.2.3.3
Parent bin: Cytoskeleton organisation > microfilament network > actin organisation

Genes assigned to this bin (2):
- Duzib248G0210
- Duzib132G0975
